One subsystem of EMBL GEMs Roseivirga seohaensis SW 152, a genome-scale metabolic model of Roseivirga seohaensis SW 152: 3 reactions and 3 genes.
The model file names no subsystems; reactions are grouped by the subsystem or pathway that their identifiers have in BiGG, VMH, KEGG or MetaCyc, so a group may be only a fragment of its pathway.

1. ACP1 FMN, EC 3.1.3.2
   FMN + H2O => Phosphate + Riboflavin  (cytosol)
   Genes: WP_062301633.1

2. GTP cyclohydrolase II
   GTP + 3 H2O => Formate + 2 H+ + Diphosphate + 2 5 Diamino 6 hydroxy 4 5 phosphoribosylamino pyrimidine  (cytosol)
   Genes: WP_082794027.1

3. Diaminohydroxyphosphoribosylaminopyrimidine deaminase
   H+ + H2O + 2 5 Diamino 6 hydroxy 4 5 phosphoribosylamino pyrimidine => 5-Amino-6-(5'-phosphoribosylamino)uracil + Ammonium  (cytosol)
   Genes: WP_062300027.1

Genes: WP_062301633.1, WP_062300027.1, WP_082794027.1

Subsystem: Riboflavin metabolism